# Protein translocation > chloroplast > inner envelope TIC translocation system > TOC-TIC interconnecting protein (Tic236)

Organism: Zea mays
Source: MapMan bin assignment (MapMan store resource 537)

Genes assigned to this bin (1):
- LOC103649669 (protein SUBSTANDARD STARCH GRAIN 4, chloroplastic)

Identifier: 23.1.3.7
Parent bin: Protein translocation > chloroplast > inner envelope TIC translocation system
